# Protein modification > targeting peptide maturation > plastid > plastidial inner envelope protease (AraSP)

Organism: Petunia axillaris
Source: MapMan bin assignment (PLAZA 5.0)

Genes assigned to this bin (1):
- Peaxi162Scf00007g00072

Identifier: 18.11.3.2
Parent bin: Protein modification > targeting peptide maturation > plastid
